Ubiquinone biosynthesis in Paraburkholderia bannensis

Class: Cofactor biosynthesis. Proteins placed by automatic annotation (unreviewed entries).

Member: chorismate lyase (EC 4.1.3.40). Genes: ubiC (F4827_003683, A0A7W9WUH8)
  chorismate = 4-hydroxybenzoate + pyruvate [RHEA:16505]
Member: 4-hydroxybenzoate polyprenyltransferase (EC 2.5.1.39). Genes: ubiA (F4827_002744, A0A7W9TY80)
  all-trans-octaprenyl diphosphate + 4-hydroxybenzoate = 4-hydroxy-3-(all-trans-octaprenyl)benzoate + diphosphate [RHEA:27782]
Member: 2-methoxy-6-polyprenyl-1,4-benzoquinol methylase (EC 2.1.1.201); demethylmenaquinone methyltransferase (EC 2.1.1.163). Genes: ubiE (F4827_000592, A0A7W9TSP5)
  a 2-methoxy-6-(all-trans-polyprenyl)benzene-1,4-diol + S-adenosyl-L-methionine = a 5-methoxy-2-methyl-3-(all-trans-polyprenyl)benzene-1,4-diol + S-adenosyl-L-homocysteine + H(+) [RHEA:28286]
  a 2-demethylmenaquinol + S-adenosyl-L-methionine = a menaquinol + S-adenosyl-L-homocysteine + H(+) [RHEA:42640]
Member: 4-hydroxy-3-polyprenylbenzoate decarboxylase (EC 4.1.1.98). Genes: ubiD (F4827_000321, A0A7W9TS72)
  a 4-hydroxy-3-(all-trans-polyprenyl)benzoate + H(+) = a 2-(all-trans-polyprenyl)phenol + CO2 [RHEA:41680]
Member: 3-demethylubiquinol 3-O-methyltransferase (EC 2.1.1.64); 2-polyprenyl-6-hydroxyphenol methylase (EC 2.1.1.222). Genes: ubiG (F4827_000215, A0A7W9TRX7)
  a 3-demethylubiquinol + S-adenosyl-L-methionine = a ubiquinol + S-adenosyl-L-homocysteine + H(+) [RHEA:44380]
  a 3-(all-trans-polyprenyl)benzene-1,2-diol + S-adenosyl-L-methionine = a 2-methoxy-6-(all-trans-polyprenyl)phenol + S-adenosyl-L-homocysteine + H(+) [RHEA:31411]
Member: 3-demethoxyubiquinol 3-hydroxylase (EC 1.14.99.60). Genes: coq7 (F4827_006172, A0A7W9U3F1)
  a 5-methoxy-2-methyl-3-(all-trans-polyprenyl)benzene-1,4-diol + AH2 + O2 = a 3-demethylubiquinol + A + H2O [RHEA:50908]
Other members. Genes: ubiJ (F4827_000590, A0A7W9TSP6), ubiK (F4827_001023, A0A7W9TTU3), F4827_002713 (A0A7W9TYU6), F4827_005237 (A0A7W9U3T6), ubiB (F4827_000589, A0A7W9WP71)
